Organism: Rattus norvegicus
EC: 2.4.2.8
Copies in the complex: 4

## Reactions catalysed
Guanosine monophosphate + Pyrophosphate <=> Guanine + Phosphoribosyl pyrophosphate
Xanthylic acid + Pyrophosphate <=> Xanthine + Phosphoribosyl pyrophosphate
Inosinic acid + Pyrophosphate <=> Hypoxanthine + Phosphoribosyl pyrophosphate

## Function
Converts guanine to guanosine monophosphate, and hypoxanthine to inosine monophosphate. Transfers the 5-phosphoribosyl group from 5-phosphoribosylpyrophosphate onto the purine. Plays a central role in the generation of purine nucleotides through the purine salvage pathway (By similarity).

Enzyme or complex: Hypoxanthine-guanine phosphoribosyltransferase (Hprt1, UniProt Q62926)